Phosphatidylethanolamine biosynthesis in Amycolatopsis thermoflava

Class: Phospholipid metabolism. Proteins placed by automatic annotation (unreviewed entries).

Sub-pathway: phosphatidylethanolamine from CDP-diacylglycerol
Step 2 of 2: phosphatidylserine decarboxylase (EC 4.1.1.65). Genes: psd (EDD35_4130, A0A3N2H046)
  a 1,2-diacyl-sn-glycero-3-phospho-L-serine + H(+) = a 1,2-diacyl-sn-glycero-3-phosphoethanolamine + CO2 [RHEA:20828]
